PpGpp biosynthesis in Pseudomonas kielensis

Class: Purine metabolism. Proteins placed by automatic annotation (unreviewed entries).

Sub-pathway: ppGpp from GDP
Step 1 of 1: guanosine-3',5'-bis(diphosphate) 3'-diphosphatase (EC 3.1.7.2). Genes: spoT (H7995_12250, A0A7X1GDQ9)
  guanosine 3',5'-bis(diphosphate) + H2O = GDP + diphosphate + H(+) [RHEA:14253]
